Organism: [Borrelia] chilensis. Proteins placed by automatic annotation (unreviewed entries).

Sub-pathway: UMP from uridine
Step 1 of 1: uridine/cytidine kinase (EC 2.7.1.48). Genes: udk (OY14_00075, A0A0A7UUU1)
  uridine + ATP = UMP + ADP + H(+) [RHEA:16825]
  cytidine + ATP = CMP + ADP + H(+) [RHEA:24674]

Pathway: UMP biosynthesis via salvage pathway (pyrimidine metabolism) in [Borrelia] chilensis.
